Pathway: Nicotinate and nicotinamide metabolism - Marinomonas mediterranea
KEGG pathway mme00760
Organism: Marinomonas mediterranea (Prokaryotes > Bacteria > other Gammaproteobacteria > Marinomonas)
The steps and any description are KEGG's general ones. This genome's genes are matched to them by orthology.
Class: Metabolism > Metabolism of cofactors and vitamins

[NAD biosynthesis, aspartate => quinolinate => NAD (module M00115, complete in this genome)]
Step 1: L-Aspartate => Iminoaspartate. L-Aspartate + Oxygen <=> Iminoaspartate + Hydrogen peroxide (R00481, EC 1.4.3.16). Catalysed by L-aspartate oxidase: Marme_0870.
Step 2: Iminoaspartate => Quinolinate. Quinolinate + 2 H2O + Orthophosphate <=> Iminoaspartate + Glycerone phosphate (R04292, EC 2.5.1.72). Catalysed by quinolinate synthase: Marme_1978.
Step 3: Quinolinate => Nicotinate D-ribonucleotide. Nicotinate D-ribonucleotide + Diphosphate + CO2 <=> Quinolinate + 5-Phospho-alpha-D-ribose 1-diphosphate (R03348, EC 2.4.2.19). Catalysed by nicotinate-nucleotide pyrophosphorylase (carboxylating): Marme_2039.
Step 4: Nicotinate D-ribonucleotide <=> Deamino-NAD+. ATP + Nicotinate D-ribonucleotide <=> Diphosphate + Deamino-NAD+ (R03005, EC 2.7.7.18). Catalysed by nicotinate-nucleotide adenylyltransferase: Marme_1472.
Step 5: Deamino-NAD+ => NAD+. ATP + Deamino-NAD+ + L-Glutamine + H2O <=> AMP + Diphosphate + NAD+ + L-Glutamate (R00257, EC 6.3.5.1). Catalysed by NAD+ synthase (glutamine-hydrolysing): Marme_3072.

[Further reactions]
Succinate semialdehyde => Succinate. Succinate semialdehyde + NAD+ + H2O <=> Succinate + NADH + H+ (R00713, EC 1.2.1.16). Catalysed by succinate-semialdehyde dehydrogenase / glutarate-semialdehyde dehydrogenase: Marme_0047.
Succinate semialdehyde => Succinate. Succinate semialdehyde + NADP+ + H2O <=> Succinate + NADPH + H+ (R00714, EC 1.2.1.16, 1.2.1.79). Catalysed by succinate-semialdehyde dehydrogenase / glutarate-semialdehyde dehydrogenase: Marme_0047.
Nicotinate D-ribonucleotide => Nicotinate D-ribonucleoside. Nicotinate D-ribonucleotide + H2O <=> Nicotinate D-ribonucleoside + Orthophosphate (R03346, EC 3.1.3.5). Catalysed by 5'/3'-nucleotidase: Marme_1180; 5'-nucleotidase / UDP-sugar diphosphatase: Marme_4050, Marme_2810.
Deamino-NAD+ => Nicotinate D-ribonucleotide. Deamino-NAD+ + H2O <=> AMP + Nicotinate D-ribonucleotide (R03004, EC 3.6.1.22, 3.6.1.9). Catalysed by NAD+ diphosphatase: Marme_0654; nucleoside triphosphate diphosphatase: Marme_1123.
NAD+ => Nicotinamide D-ribonucleotide. NAD+ + H2O <=> AMP + Nicotinamide D-ribonucleotide (R00103, EC 3.6.1.22, 3.6.1.9). Catalysed by NAD+ diphosphatase: Marme_0654; nucleoside triphosphate diphosphatase: Marme_1123.
Nicotinamide D-ribonucleotide <=> NAD+. ATP + Nicotinamide D-ribonucleotide <=> Diphosphate + NAD+ (R00137, EC 2.7.7.18). Catalysed by nicotinate-nucleotide adenylyltransferase: Marme_1472.
NAD+ => NADP+. ATP + NAD+ <=> ADP + NADP+ (R00104, EC 2.7.1.23). Catalysed by NAD+ kinase: Marme_2049.
NAD+ <=> NADP+. NADPH + NAD+ <=> NADP+ + NADH (R00112, EC 1.6.1.1). Catalysed by NAD(P) transhydrogenase: Marme_2582.
Nicotinamide D-ribonucleotide <=> Nicotinamide. Nicotinamide D-ribonucleotide + Diphosphate <=> Nicotinamide + 5-Phospho-alpha-D-ribose 1-diphosphate (R01271, EC 2.4.2.12). Catalysed by nicotinamide phosphoribosyltransferase: Marme_0448.
Nicotinamide D-ribonucleotide => Nicotinate D-ribonucleotide. Nicotinamide D-ribonucleotide + H2O <=> Nicotinate D-ribonucleotide + Ammonia (R02322, EC 3.5.1.42). Catalysed by nicotinamide-nucleotide amidase: Marme_0721.
Nicotinamide D-ribonucleotide => Nicotinamide-beta-riboside. Nicotinamide D-ribonucleotide + H2O <=> Nicotinamide-beta-riboside + Orthophosphate (R02323, EC 3.1.3.5). Catalysed by 5'/3'-nucleotidase: Marme_1180; 5'-nucleotidase / UDP-sugar diphosphatase: Marme_4050, Marme_2810.

[Compounds on the reference map, across all species]
NAD+; NADP+; Pyruvate; Succinate; L-Aspartate; Glycerone phosphate; Fumarate; Nicotinamide; Propanoate; Succinate semialdehyde; Nicotinate; 4-Aminobutanoate; Nicotinamide D-ribonucleotide; Nicotine; Deamino-NAD+; 2,3-Dimethylmaleate; 6-Hydroxynicotinate; (S)-6-Hydroxynicotine; 2,5-Dihydroxypyridine; Nicotinate D-ribonucleotide; 6-Hydroxypseudooxynicotine; Maleic acid; Maleamate; Methylitaconate; 1-Methylnicotinamide; 2-Methyleneglutarate; (R)-6-Hydroxynicotine; 2,6-Dihydroxypyridine; Nicotinamide-beta-riboside; 2,3,6-Trihydroxypyridine; (2R,3S)-2,3-Dimethylmalate; Quinolinate; 6-Oxo-1,4,5,6-tetrahydronicotinate; Nicotinurate; Iminoaspartate; Nicotinate D-ribonucleoside; N1-Methyl-2-pyridone-5-carboxamide; N1-Methyl-4-pyridone-5-carboxamide; 1-Methylpyrrolinium; 2,6-Dihydroxynicotinate; 2,6-Dihydroxypseudooxynicotine; 4-Methylaminobutyrate; 2,6-Dihydroxy-N-methylmyosmine; Blue pigment; 2-Formylglutarate; (R)-Nicotine; (S)-2-(Hydroxymethyl)glutarate; N-Formylmaleamic acid; 4-Oxo-1-(3-pyridyl)-1-butanone; 3-Succinoylpyridine; 6-Hydroxy-3-succinoylpyridine; Pseudooxynicotine; 3,3'-Bipyridine-2,2',5,5',6,6'-hexol; 5-(N-Methyl-4,5-dihydro-1H-pyrrol-2-yl)pyridin-2-ol; N-Methylmyosmine

[Modules complete in this genome]
NAD biosynthesis, aspartate => quinolinate => NAD (M00115)

[Related pathways]
Citrate cycle (TCA cycle); Alanine, aspartate and glutamate metabolism; Tryptophan metabolism; Pyruvate metabolism; C5-Branched dibasic acid metabolism
